Monobactam biosynthesis - Brachyspira intermedia
KEGG pathway bip00261
Organism: Brachyspira intermedia (Prokaryotes > Bacteria > Spirochaetota > Brachyspira)
Genes are placed on KEGG's reference pathway by orthology. The organism may not use every step.
Class: Metabolism > Biosynthesis of other secondary metabolites

[Reactions]
- L-Aspartate => 4-Phospho-L-aspartate. ATP + L-Aspartate <=> ADP + 4-Phospho-L-aspartate (R00480, EC 2.7.2.4). Catalysed by aspartate kinase: Bint_2860.
- Pyruvate + L-Aspartate 4-semialdehyde => (2S,4S)-4-Hydroxy-2,3,4,5-tetrahydrodipicolinate. L-Aspartate 4-semialdehyde + Pyruvate <=> (2S,4S)-4-Hydroxy-2,3,4,5-tetrahydrodipicolinate + H2O (R10147, EC 4.3.3.7). Catalysed by 4-hydroxy-tetrahydrodipicolinate synthase: dapA (Bint_0464).
- (2S,4S)-4-Hydroxy-2,3,4,5-tetrahydrodipicolinate => 2,3,4,5-Tetrahydrodipicolinate. 2,3,4,5-Tetrahydrodipicolinate + NAD+ + H2O <=> (2S,4S)-4-Hydroxy-2,3,4,5-tetrahydrodipicolinate + NADH + H+ (R04198, EC 1.17.1.8). Catalysed by 4-hydroxy-tetrahydrodipicolinate reductase: dapB (Bint_0465).
- (2S,4S)-4-Hydroxy-2,3,4,5-tetrahydrodipicolinate => 2,3,4,5-Tetrahydrodipicolinate. 2,3,4,5-Tetrahydrodipicolinate + NADP+ + H2O <=> (2S,4S)-4-Hydroxy-2,3,4,5-tetrahydrodipicolinate + NADPH + H+ (R04199, EC 1.17.1.8). Catalysed by 4-hydroxy-tetrahydrodipicolinate reductase: dapB.

[Other genes on the map]
- asd (Bint_0176): aspartate-semialdehyde dehydrogenase [K00133; EC 1.2.1.11]
